Succinyl-CoA degradation in Metschnikowia pulcherrima

Class: Ketone metabolism. Proteins placed by automatic annotation (unreviewed entries).

Sub-pathway: acetoacetyl-CoA from succinyl-CoA
Step 1 of 1: 3-oxoacid CoA-transferase (EC 2.8.3.5). Genes: HF325_003181 (A0A8H7L9X5)
  a 3-oxo acid + succinyl-CoA = a 3-oxoacyl-CoA + succinate [RHEA:24564]
